EMBL GEMs Porphyrobacter cryptus DSM 12079: Cell Envelope Biosynthesis
Organism: Porphyrobacter cryptus DSM 12079
109 reactions and 41 genes.
The model file names no subsystems; reactions are grouped by the subsystem or pathway that their identifiers have in BiGG, VMH, KEGG or MetaCyc, so a group may be only a fragment of its pathway.

reaction | equation | compartment | EC | gene rule | PMID
3OAR40: 3-oxoacyl-[acyl-carrier-protein] reductase (n-C4:0) | Acetoacetyl-ACP + H+ + Nicotinamide adenine dinucleotide phosphate - reduced ⇌ (3R)-3-Hydroxyacyl-[acyl-carrier protein] + Nicotinamide adenine dinucleotide phosphate | cytosol | 1.1.1.100 | WP_027442176.1 or WP_027443308.1 or WP_027443323.1 or WP_027443350.1 or WP_027444313.1 | -
3HAD40: 3-hydroxyacyl-[acyl-carrier-protein] dehydratase (n-C4:0) | (3R)-3-Hydroxyacyl-[acyl-carrier protein] → But-2-enoyl-[acyl-carrier protein] + H2O | cytosol | 4.2.1.58 | WP_027443120.1 | -
EAR40x: Enoyl-[acyl-carrier-protein] reductase (NADH) (n-C4:0) | But-2-enoyl-[acyl-carrier protein] + H+ + Nicotinamide adenine dinucleotide - reduced → Butyryl-ACP (n-C4:0ACP) + Nicotinamide adenine dinucleotide | cytosol | 2.3.1.- | WP_027443213.1 or WP_027443426.1 | -
3OAS60: 3-oxoacyl-[acyl-carrier-protein] synthase (n-C6:0) | Butyryl-ACP (n-C4:0ACP) + H+ + Malonyl-[acyl-carrier protein] → 3-Oxohexanoyl-[acyl-carrier protein] + Acyl carrier protein + CO2 | cytosol | 2.3.1.86 | WP_027442979.1 or WP_027443093.1 or WP_027443133.1 | -
3OAR60: 3-oxoacyl-[acyl-carrier-protein] reductase (n-C6:0) | 3-Oxohexanoyl-[acyl-carrier protein] + H+ + Nicotinamide adenine dinucleotide phosphate - reduced ⇌ (R)-3-Hydroxyhexanoyl-[acyl-carrier protein] + Nicotinamide adenine dinucleotide phosphate | cytosol | 2.3.1.86 | WP_027442176.1 or WP_027443308.1 or WP_027443323.1 or WP_027443350.1 or WP_027444313.1 | -
3HAD60: 3-hydroxyacyl-[acyl-carrier-protein] dehydratase (n-C6:0) | (R)-3-Hydroxyhexanoyl-[acyl-carrier protein] → H2O + Trans-Hex-2-enoyl-[acyl-carrier protein] | cytosol | 4.2.1.59 | WP_027443120.1 | -
EAR60x: Enoyl-[acyl-carrier-protein] reductase (NADH) (n-C6:0) | H+ + Nicotinamide adenine dinucleotide - reduced + Trans-Hex-2-enoyl-[acyl-carrier protein] → Hexanoyl-ACP (n-C6:0ACP) + Nicotinamide adenine dinucleotide | cytosol | 2.3.1.- | WP_027443213.1 or WP_027443426.1 | -
3OAS80: 3-oxoacyl-[acyl-carrier-protein] synthase (n-C8:0) | H+ + Hexanoyl-ACP (n-C6:0ACP) + Malonyl-[acyl-carrier protein] → 3-Oxooctanoyl-[acyl-carrier protein] + Acyl carrier protein + CO2 | cytosol | 2.3.1.86 | WP_027442979.1 or WP_027443093.1 or WP_027443133.1 | -
3OAR80: 3-oxoacyl-[acyl-carrier-protein] reductase (n-C8:0) | 3-Oxooctanoyl-[acyl-carrier protein] + H+ + Nicotinamide adenine dinucleotide phosphate - reduced ⇌ (R)-3-Hydroxyoctanoyl-[acyl-carrier protein] + Nicotinamide adenine dinucleotide phosphate | cytosol | 2.3.1.86 | WP_027442176.1 or WP_027443308.1 or WP_027443323.1 or WP_027443350.1 or WP_027444313.1 | -
3HAD80: 3-hydroxyacyl-[acyl-carrier-protein] dehydratase (n-C8:0) | (R)-3-Hydroxyoctanoyl-[acyl-carrier protein] → H2O + Trans-Oct-2-enoyl-[acyl-carrier protein] | cytosol | 4.2.1.59 | WP_027443120.1 | -
EAR80x: Enoyl-[acyl-carrier-protein] reductase (NADH) (n-C8:0) | H+ + Nicotinamide adenine dinucleotide - reduced + Trans-Oct-2-enoyl-[acyl-carrier protein] → Nicotinamide adenine dinucleotide + Octanoyl-ACP (n-C8:0ACP) | cytosol | 2.3.1.- | WP_027443213.1 or WP_027443426.1 | -
3OAS100: 3-oxoacyl-[acyl-carrier-protein] synthase (n-C10:0) | H+ + Malonyl-[acyl-carrier protein] + Octanoyl-ACP (n-C8:0ACP) → 3-Oxodecanoyl-[acyl-carrier protein] + Acyl carrier protein + CO2 | cytosol | 2.3.1.86 | WP_027442979.1 or WP_027443093.1 or WP_027443133.1 | -
3OAR100: 3-oxoacyl-[acyl-carrier-protein] reductase (n-C10:0) | 3-Oxodecanoyl-[acyl-carrier protein] + H+ + Nicotinamide adenine dinucleotide phosphate - reduced ⇌ (R)-3-Hydroxydecanoyl-[acyl-carrier protein] + Nicotinamide adenine dinucleotide phosphate | cytosol | 2.3.1.86 | WP_027442176.1 or WP_027443308.1 or WP_027443323.1 or WP_027443350.1 or WP_027444313.1 | -
3HAD100: 3-hydroxyacyl-[acyl-carrier-protein] dehydratase (n-C10:0) | (R)-3-Hydroxydecanoyl-[acyl-carrier protein] → H2O + Trans-Dec-2-enoyl-[acyl-carrier protein] | cytosol | 4.2.1.59 | WP_027443120.1 | -
EAR100x: Enoyl-[acyl-carrier-protein] reductase (NADH) (n-C10:0) | H+ + Nicotinamide adenine dinucleotide - reduced + Trans-Dec-2-enoyl-[acyl-carrier protein] → Decanoyl-ACP (n-C10:0ACP) + Nicotinamide adenine dinucleotide | cytosol | 2.3.1.- | WP_027443213.1 or WP_027443426.1 | -
3OAS120: 3-oxoacyl-[acyl-carrier-protein] synthase (n-C12:0) | Decanoyl-ACP (n-C10:0ACP) + H+ + Malonyl-[acyl-carrier protein] → 3-Oxododecanoyl-[acyl-carrier protein] + Acyl carrier protein + CO2 | cytosol | 2.3.1.86 | WP_027442979.1 or WP_027443093.1 or WP_027443133.1 | -
3OAR120: 3-oxoacyl-[acyl-carrier-protein] reductase (n-C12:0) | 3-Oxododecanoyl-[acyl-carrier protein] + H+ + Nicotinamide adenine dinucleotide phosphate - reduced ⇌ (R)-3-Hydroxydodecanoyl-[acyl-carrier protein] + Nicotinamide adenine dinucleotide phosphate | cytosol | 2.3.1.86 | WP_027442176.1 or WP_027443308.1 or WP_027443323.1 or WP_027443350.1 or WP_027444313.1 | -
3HAD120: 3-hydroxyacyl-[acyl-carrier-protein] dehydratase (n-C12:0) | (R)-3-Hydroxydodecanoyl-[acyl-carrier protein] → H2O + Trans-Dodec-2-enoyl-[acyl-carrier protein] | cytosol | 4.2.1.59 | WP_027443120.1 | -
EAR120x: Enoyl-[acyl-carrier-protein] reductase (NADH) (n-C12:0) | H+ + Nicotinamide adenine dinucleotide - reduced + Trans-Dodec-2-enoyl-[acyl-carrier protein] → Dodecanoyl-ACP (n-C12:0ACP) + Nicotinamide adenine dinucleotide | cytosol | 2.3.1.- | WP_027443213.1 or WP_027443426.1 | -
3OAS140: 3-oxoacyl-[acyl-carrier-protein] synthase (n-C14:0) | Dodecanoyl-ACP (n-C12:0ACP) + H+ + Malonyl-[acyl-carrier protein] → 3-Oxotetradecanoyl-[acyl-carrier protein] + Acyl carrier protein + CO2 | cytosol | 2.3.1.86 | WP_027442979.1 or WP_027443093.1 or WP_027443133.1 | -
3OAR140: 3-oxoacyl-[acyl-carrier-protein] reductase (n-C14:0) | 3-Oxotetradecanoyl-[acyl-carrier protein] + H+ + Nicotinamide adenine dinucleotide phosphate - reduced ⇌ (R)-3-Hydroxytetradecanoyl-[acyl-carrier protein] + Nicotinamide adenine dinucleotide phosphate | cytosol | 2.3.1.86 | WP_027442176.1 or WP_027443308.1 or WP_027443323.1 or WP_027443350.1 or WP_027444313.1 | -
3HAD140: 3-hydroxyacyl-[acyl-carrier-protein] dehydratase (n-C14:0) | (R)-3-Hydroxytetradecanoyl-[acyl-carrier protein] → H2O + Trans-Tetradec-2-enoyl-[acyl-carrier protein] | cytosol | 4.2.1.59 | WP_027443120.1 | -
EAR140x: Enoyl-[acyl-carrier-protein] reductase (NADH) (n-C14:0) | H+ + Nicotinamide adenine dinucleotide - reduced + Trans-Tetradec-2-enoyl-[acyl-carrier protein] → Myristoyl-ACP (n-C14:0ACP) + Nicotinamide adenine dinucleotide | cytosol | 2.3.1.- | WP_027443213.1 or WP_027443426.1 | -
3OAS160: 3-oxoacyl-[acyl-carrier-protein] synthase (n-C16:0) | H+ + Malonyl-[acyl-carrier protein] + Myristoyl-ACP (n-C14:0ACP) → 3-Oxohexadecanoyl-[acyl-carrier protein] + Acyl carrier protein + CO2 | cytosol | 2.3.1.86 | WP_027442979.1 or WP_027443093.1 or WP_027443133.1 | -
3OAR160: 3-oxoacyl-[acyl-carrier-protein] reductase (n-C16:0) | 3-Oxohexadecanoyl-[acyl-carrier protein] + H+ + Nicotinamide adenine dinucleotide phosphate - reduced ⇌ R-3-hydroxypalmitoyl-[acyl-carrier protein] + Nicotinamide adenine dinucleotide phosphate | cytosol | 2.3.1.86 | WP_027442176.1 or WP_027443308.1 or WP_027443323.1 or WP_027443350.1 or WP_027444313.1 | -
3HAD160: 3-hydroxyacyl-[acyl-carrier-protein] dehydratase (n-C16:0) | R-3-hydroxypalmitoyl-[acyl-carrier protein] → H2O + Trans-Hexadec-2-enoyl-[acyl-carrier protein] | cytosol | 4.2.1.59 | WP_027443120.1 | -
EAR160x: Enoyl-[acyl-carrier-protein] reductase (NADH) (n-C16:0) | H+ + Nicotinamide adenine dinucleotide - reduced + Trans-Hexadec-2-enoyl-[acyl-carrier protein] → Nicotinamide adenine dinucleotide + Palmitoyl-ACP (n-C16:0ACP) | cytosol | 1.3.1.9 | WP_027443213.1 or WP_027443426.1 | -
3OAS180: 3-oxoacyl-[acyl-carrier-protein] synthase (n-C18:0) | H+ + Malonyl-[acyl-carrier protein] + Palmitoyl-ACP (n-C16:0ACP) → 3-Oxooctadecanoyl-[acyl-carrier protein] + Acyl carrier protein + CO2 | cytosol | 2.3.1.41 | WP_027442979.1 or WP_027443093.1 or WP_027443133.1 | -
3OAR180: 3-oxoacyl-[acyl-carrier-protein] reductase (n-C18:0) | 3-Oxooctadecanoyl-[acyl-carrier protein] + H+ + Nicotinamide adenine dinucleotide phosphate - reduced ⇌ (R)-3-Hydroxyoctadecanoyl-[acyl-carrier protein] + Nicotinamide adenine dinucleotide phosphate | cytosol | 1.1.1.100 | WP_027442176.1 or WP_027443308.1 or WP_027443323.1 or WP_027443350.1 or WP_027444313.1 | -
3HAD180: 3-hydroxyacyl-[acyl-carrier-protein] dehydratase (n-C18:0) | (R)-3-Hydroxyoctadecanoyl-[acyl-carrier protein] → H2O + Trans-octadec-2-enoyl-[acyl-carrier protein] | cytosol | 4.2.1.61 | WP_027443120.1 | -
EAR180x: Enoyl-[acyl-carrier-protein] reductase (NADH) (n-C18:0) | H+ + Nicotinamide adenine dinucleotide - reduced + Trans-octadec-2-enoyl-[acyl-carrier protein] → Nicotinamide adenine dinucleotide + Octadecanoyl-ACP (n-C18:0ACP) | cytosol | 1.3.1.9 | WP_027443213.1 or WP_027443426.1 | -
EAR180y: Enoyl-[acyl-carrier-protein] reductase (NADPH) (n-C18:0) | H+ + Nicotinamide adenine dinucleotide phosphate - reduced + Trans-octadec-2-enoyl-[acyl-carrier protein] → Nicotinamide adenine dinucleotide phosphate + Octadecanoyl-ACP (n-C18:0ACP) | cytosol | 1.3.1.10 | WP_027443213.1 | -
AACPS1: Acyl-[acyl-carrier-protein] synthetase (n-C14:0) | Acyl carrier protein + ATP + Tetradecanoate (n-C14:0) → AMP + Myristoyl-ACP (n-C14:0ACP) + Diphosphate | cytosol | 6.2.1.20 | WP_027443102.1 | -
AACPS2: Acyl-[acyl-carrier-protein] synthetase  (n-C14:1) | Acyl carrier protein + ATP + Tetradecenoate (n-C14:1) → AMP + Diphosphate + Cis-tetradec-7-enoyl-[acyl-carrier protein] (n-C14:1) | cytosol | 6.2.1.20 | WP_027443102.1 | -
3OAS161: 3-oxoacyl-[acyl-carrier-protein] synthase (n-C16:1) | H+ + Malonyl-[acyl-carrier protein] + Cis-tetradec-7-enoyl-[acyl-carrier protein] (n-C14:1) → 3-oxo-cis-palm-9-eoyl-[acyl-carrier protein] + Acyl carrier protein + CO2 | cytosol | 2.3.1.41 | WP_027442979.1 or WP_027443093.1 or WP_027443133.1 | -
3OAR161: 3-oxoacyl-[acyl-carrier-protein] reductase (n-C16:1) | 3-oxo-cis-palm-9-eoyl-[acyl-carrier protein] + H+ + Nicotinamide adenine dinucleotide phosphate - reduced → (R)-3-hydroxy-cis-palm-9-eoyl-[acyl-carrier protein] + Nicotinamide adenine dinucleotide phosphate | cytosol | 1.1.1.100 | WP_027442176.1 or WP_027443308.1 or WP_027443323.1 or WP_027443350.1 or WP_027444313.1 | -
3HAD161: 3-hydroxyacyl-[acyl-carrier-protein] dehydratase (n-C16:1) | (R)-3-hydroxy-cis-palm-9-eoyl-[acyl-carrier protein] → H2O + Trans-3-cis-9-palmitoleoyl-[acyl-carrier protein] | cytosol | 4.2.1.61 | WP_027443120.1 | -
EAR161x: Enoyl-[acyl-carrier-protein] reductase (NADH) (n-C16:1) | H+ + Nicotinamide adenine dinucleotide - reduced + Trans-3-cis-9-palmitoleoyl-[acyl-carrier protein] → Cis-hexadec-9-enoyl-[acyl-carrier protein] (n-C16:1) + Nicotinamide adenine dinucleotide | cytosol | 1.3.1.9 | WP_027443213.1 or WP_027443426.1 | -
3OAS181: 3-oxoacyl-[acyl-carrier-protein] synthase (n-C18:1) | H+ + Cis-hexadec-9-enoyl-[acyl-carrier protein] (n-C16:1) + Malonyl-[acyl-carrier protein] → 3-oxo-cis-vacc-11-enoyl-[acyl-carrier protein] + Acyl carrier protein + CO2 | cytosol | 2.3.1.179 | WP_027442979.1 or WP_027443093.1 or WP_027443133.1 | -
3OAR181: 3-oxoacyl-[acyl-carrier-protein] reductase (n-C18:1) | 3-oxo-cis-vacc-11-enoyl-[acyl-carrier protein] + H+ + Nicotinamide adenine dinucleotide phosphate - reduced → (R)-3-hydroxy-cis-vacc-11-enoyl-[acyl-carrier protein] + Nicotinamide adenine dinucleotide phosphate | cytosol | 1.1.1.100 | WP_027442176.1 or WP_027443308.1 or WP_027443323.1 or WP_027443350.1 or WP_027444313.1 | -
3HAD181: 3-hydroxyacyl-[acyl-carrier-protein] dehydratase (n-C18:1) | (R)-3-hydroxy-cis-vacc-11-enoyl-[acyl-carrier protein] → H2O + Trans-3-cis-11-vacceoyl-[acyl-carrier protein] | cytosol | 4.2.1.61 | WP_027443120.1 | -
EAR181x: Enoyl-[acyl-carrier-protein] reductase (NADH) (n-C18:1) | H+ + Nicotinamide adenine dinucleotide - reduced + Trans-3-cis-11-vacceoyl-[acyl-carrier protein] → Nicotinamide adenine dinucleotide + Cis-octadec-11-enoyl-[acyl-carrier protein] (n-C18:1) | cytosol | 1.3.1.9 | WP_027443213.1 or WP_027443426.1 | -
EAR181y: Enoyl-[acyl-carrier-protein] reductase (NADPH) (n-C18:1) | H+ + Nicotinamide adenine dinucleotide phosphate - reduced + Trans-3-cis-11-vacceoyl-[acyl-carrier protein] → Nicotinamide adenine dinucleotide phosphate + Cis-octadec-11-enoyl-[acyl-carrier protein] (n-C18:1) | cytosol | 1.3.1.10 | WP_027443213.1 | -
AACPS3: Acyl-[acyl-carrier-protein] synthetase  (n-C16:0) | Acyl carrier protein + ATP + Hexadecanoate (n-C16:0) → AMP + Palmitoyl-ACP (n-C16:0ACP) + Diphosphate | cytosol | 6.2.1.20 | WP_027443102.1 | -
AACPS4: Acyl-[acyl-carrier-protein] synthetase  (n-C16:1) | Acyl carrier protein + ATP + Hexadecenoate (n-C16:1) → AMP + Cis-hexadec-9-enoyl-[acyl-carrier protein] (n-C16:1) + Diphosphate | cytosol | - | WP_027443102.1 | -
AACPS5: Acyl-[acyl-carrier-protein] synthetase  (n-C18:1) | Acyl carrier protein + ATP + Octadecenoate (n-C18:1) → AMP + Cis-octadec-11-enoyl-[acyl-carrier protein] (n-C18:1) + Diphosphate | cytosol | - | WP_027443102.1 | -
AACPS6: Acyl-[acyl-carrier-protein] synthetase  (n-C18:0) | Acyl carrier protein + ATP + Octadecanoate (n-C18:0) → AMP + Octadecanoyl-ACP (n-C18:0ACP) + Diphosphate | cytosol | 6.2.1.20 | WP_027443102.1 | -
AACPS7: Acyl-[acyl-carrier-protein] synthetase  (n-C12:0) | Acyl carrier protein + ATP + Dodecanoate (n-C12:0) → AMP + Dodecanoyl-ACP (n-C12:0ACP) + Diphosphate | cytosol | 6.2.1. | WP_027443102.1 | -
AACPS8: Acyl-[acyl-carrier-protein] synthetase  (n-C10:0) | Acyl carrier protein + ATP + Decanoate (n-C10:0) → AMP + Decanoyl-ACP (n-C10:0ACP) + Diphosphate | cytosol | 6.2.1.20 | WP_027443102.1 | -
AACPS9: Acyl-[acyl-carrier-protein] synthetase  (n-C8:0) | Acyl carrier protein + ATP + Octanoate (n-C8:0) → AMP + Octanoyl-ACP (n-C8:0ACP) + Diphosphate | cytosol | 6.2.1. | WP_027443102.1 | -
EAR161y: Enoyl-[acyl-carrier-protein] reductase (NADPH) (n-C16:1) | H+ + Nicotinamide adenine dinucleotide phosphate - reduced + Trans-3-cis-9-palmitoleoyl-[acyl-carrier protein] → Cis-hexadec-9-enoyl-[acyl-carrier protein] (n-C16:1) + Nicotinamide adenine dinucleotide phosphate | cytosol | 1.3.1.10 | WP_027443213.1 | -
EAR160y: Enoyl-[acyl-carrier-protein] reductase (NADPH) (n-C16:0) | H+ + Nicotinamide adenine dinucleotide phosphate - reduced + Trans-Hexadec-2-enoyl-[acyl-carrier protein] → Nicotinamide adenine dinucleotide phosphate + Palmitoyl-ACP (n-C16:0ACP) | cytosol | 1.3.1.10 | WP_027443213.1 | -
EAR140y: Enoyl-[acyl-carrier-protein] reductase (NADPH) (n-C14:0) | H+ + Nicotinamide adenine dinucleotide phosphate - reduced + Trans-Tetradec-2-enoyl-[acyl-carrier protein] → Myristoyl-ACP (n-C14:0ACP) + Nicotinamide adenine dinucleotide phosphate | cytosol | 2.3.1.86 | WP_027443213.1 | -
EAR120y: Enoyl-[acyl-carrier-protein] reductase (NADPH) (n-C12:0) | H+ + Nicotinamide adenine dinucleotide phosphate - reduced + Trans-Dodec-2-enoyl-[acyl-carrier protein] → Dodecanoyl-ACP (n-C12:0ACP) + Nicotinamide adenine dinucleotide phosphate | cytosol | 2.3.1.86 | WP_027443213.1 | -
EAR100y: Enoyl-[acyl-carrier-protein] reductase (NADPH) (n-C10:0) | H+ + Nicotinamide adenine dinucleotide phosphate - reduced + Trans-Dec-2-enoyl-[acyl-carrier protein] → Decanoyl-ACP (n-C10:0ACP) + Nicotinamide adenine dinucleotide phosphate | cytosol | 2.3.1.86 | WP_027443213.1 | -
T2DECAI: Trans-2-decenoyl-ACP isomerase | Trans-Dec-2-enoyl-[acyl-carrier protein] ⇌ Cis-dec-3-enoyl-[acyl-carrier protein] (n-C10:1) | cytosol | - | WP_027443120.1 | -
3OAS121: 3-oxoacyl-[acyl-carrier-protein] synthase (n-C12:1) | Cis-dec-3-enoyl-[acyl-carrier protein] (n-C10:1) + H+ + Malonyl-[acyl-carrier protein] → 3-oxo-cis-dodec-5-enoyl-[acyl-carrier protein] + Acyl carrier protein + CO2 | cytosol | 2.3.1.41 | WP_027442979.1 or WP_027443093.1 or WP_027443133.1 | -
3OAR121: 3-oxoacyl-[acyl-carrier-protein] reductase (n-C12:1) | 3-oxo-cis-dodec-5-enoyl-[acyl-carrier protein] + H+ + Nicotinamide adenine dinucleotide phosphate - reduced → (R)-3-hydroxy-cis-dodec-5-enoyl-[acyl-carrier protein] + Nicotinamide adenine dinucleotide phosphate | cytosol | 1.1.1.100 | WP_027442176.1 or WP_027443308.1 or WP_027443323.1 or WP_027443350.1 or WP_027444313.1 | -
3HAD121: 3-hydroxyacyl-[acyl-carrier-protein] dehydratase (n-C12:1) | (R)-3-hydroxy-cis-dodec-5-enoyl-[acyl-carrier protein] → H2O + Trans-3-cis-5-dodecenoyl-[acyl-carrier protein] | cytosol | 4.2.1.61 | WP_027443120.1 | -
EAR121x: Enoyl-[acyl-carrier-protein] reductase (NADH) (n-C12:1) | H+ + Nicotinamide adenine dinucleotide - reduced + Trans-3-cis-5-dodecenoyl-[acyl-carrier protein] → Cis-dodec-5-enoyl-[acyl-carrier protein] (n-C12:1) + Nicotinamide adenine dinucleotide | cytosol | 1.3.1.9 | WP_027443213.1 or WP_027443426.1 | -
3OAS141: 3-oxoacyl-[acyl-carrier-protein] synthase (n-C14:1) | Cis-dodec-5-enoyl-[acyl-carrier protein] (n-C12:1) + H+ + Malonyl-[acyl-carrier protein] → 3-oxo-cis-myristol-7-eoyl-[acyl-carrier protein] + Acyl carrier protein + CO2 | cytosol | 2.3.1.41 | WP_027442979.1 or WP_027443093.1 or WP_027443133.1 | -
3OAR141: 3-oxoacyl-[acyl-carrier-protein] reductase (n-C14:1) | 3-oxo-cis-myristol-7-eoyl-[acyl-carrier protein] + H+ + Nicotinamide adenine dinucleotide phosphate - reduced → (R)-3-hydroxy-cis-myristol-7-eoyl-[acyl-carrier protein] + Nicotinamide adenine dinucleotide phosphate | cytosol | 1.1.1.100 | WP_027442176.1 or WP_027443308.1 or WP_027443323.1 or WP_027443350.1 or WP_027444313.1 | -
3HAD141: 3-hydroxyacyl-[acyl-carrier-protein] dehydratase (n-C14:1) | (R)-3-hydroxy-cis-myristol-7-eoyl-[acyl-carrier protein] → H2O + Trans-3-cis-7-myristoleoyl-[acyl-carrier protein] | cytosol | 4.2.1.61 | WP_027443120.1 | -
EAR141x: Enoyl-[acyl-carrier-protein] reductase (NADH) (n-C14:1) | H+ + Nicotinamide adenine dinucleotide - reduced + Trans-3-cis-7-myristoleoyl-[acyl-carrier protein] → Nicotinamide adenine dinucleotide + Cis-tetradec-7-enoyl-[acyl-carrier protein] (n-C14:1) | cytosol | 1.3.1.9 | WP_027443213.1 or WP_027443426.1 | -
EAR141y: Enoyl-[acyl-carrier-protein] reductase (NADPH) (n-C14:1) | H+ + Nicotinamide adenine dinucleotide phosphate - reduced + Trans-3-cis-7-myristoleoyl-[acyl-carrier protein] → Nicotinamide adenine dinucleotide phosphate + Cis-tetradec-7-enoyl-[acyl-carrier protein] (n-C14:1) | cytosol | 1.3.1.10 | WP_027443213.1 | -
EAR121y: Enoyl-[acyl-carrier-protein] reductase (NADPH) (n-C12:1) | H+ + Nicotinamide adenine dinucleotide phosphate - reduced + Trans-3-cis-5-dodecenoyl-[acyl-carrier protein] → Cis-dodec-5-enoyl-[acyl-carrier protein] (n-C12:1) + Nicotinamide adenine dinucleotide phosphate | cytosol | 1.3.1.10 | WP_027443213.1 | -
EAR80y: Enoyl-[acyl-carrier-protein] reductase (NADPH) (n-C8:0) | H+ + Nicotinamide adenine dinucleotide phosphate - reduced + Trans-Oct-2-enoyl-[acyl-carrier protein] → Nicotinamide adenine dinucleotide phosphate + Octanoyl-ACP (n-C8:0ACP) | cytosol | 2.3.1.86 | WP_027443213.1 | -
EAR60y: Enoyl-[acyl-carrier-protein] reductase (NADPH) (n-C6:0) | H+ + Nicotinamide adenine dinucleotide phosphate - reduced + Trans-Hex-2-enoyl-[acyl-carrier protein] → Hexanoyl-ACP (n-C6:0ACP) + Nicotinamide adenine dinucleotide phosphate | cytosol | 2.3.1.86 | WP_027443213.1 | -
EAR40y: Enoyl-[acyl-carrier-protein] reductase (NADPH) (n-C4:0) | But-2-enoyl-[acyl-carrier protein] + H+ + Nicotinamide adenine dinucleotide phosphate - reduced → Butyryl-ACP (n-C4:0ACP) + Nicotinamide adenine dinucleotide phosphate | cytosol | 2.3.1.86 | WP_027443213.1 | -
ALAALAr: D-alanine-D-alanine ligase (reversible) | 2 D-Alanine + ATP ⇌ ADP + D-Alanyl-D-alanine + H+ + Phosphate | cytosol | 6.3.2.4 | WP_027443010.1 or WP_036857500.1 | -
UGMDDS: UDP-N-acetylmuramoyl-L-alanyl-D-glutamyl-meso-2,6-diaminopimeloyl-D-alanyl-D-alanine synthetase | D-Alanyl-D-alanine + ATP + UDP-N-acetylmuramoyl-L-alanyl-D-gamma-glutamyl-meso-2,6-diaminopimelate → ADP + H+ + Phosphate + UDP-N-acetylmuramoyl-L-alanyl-D-glutamyl-meso-2,6-diaminopimeloyl-D-alanyl-D-alanine | cytosol | 6.3.2.10 | WP_027442893.1 | -
PAPPT3: Phospho-N-acetylmuramoyl-pentapeptide-transferase (meso-2,6-diaminopimelate) | Undecaprenyl phosphate + UDP-N-acetylmuramoyl-L-alanyl-D-glutamyl-meso-2,6-diaminopimeloyl-D-alanyl-D-alanine → Undecaprenyl-diphospho-N-acetylmuramoyl-L-alanyl-D-glutamyl-meso-2,6-diaminopimeloyl-D-alanyl-D-alanine + UMP | cytosol | 2.7.8.13 | WP_027442892.1 | -
UAGPT3: UDP-N-acetylglucosamine-N-acetylmuramyl-(pentapeptide)pyrophosphoryl-undecaprenol N-acetylglucosamine transferase | UDP-N-acetyl-D-glucosamine + Undecaprenyl-diphospho-N-acetylmuramoyl-L-alanyl-D-glutamyl-meso-2,6-diaminopimeloyl-D-alanyl-D-alanine → H+ + Undecaprenyl-diphospho-N-acetylmuramoyl-(N-acetylglucosamine)-L-ala-D-glu-meso-2,6-diaminopimeloyl-D-ala-D-ala + UDP | cytosol | 2.4.1.227 | WP_051220935.1 | -
FACOAL100t2pp: Fatty-acid-CoA ligase (decanoate transport via vectoral Co-A coupling) | ATP [cytosol] + Coenzyme A [cytosol] + Decanoate (n-C10:0) [periplasm] + H+ [periplasm] → AMP [cytosol] + Decanoyl-CoA (n-C10:0CoA) [cytosol] + H+ [cytosol] + Diphosphate [cytosol] | several | - | WP_027442134.1 or WP_027442181.1 or WP_027442782.1 or WP_027443225.1 or WP_036857662.1 or WP_051221052.1 | -
FACOAE100: Fatty-acid-CoA thioesterase (decanoate) | Decanoyl-CoA (n-C10:0CoA) + H2O → Coenzyme A + Decanoate (n-C10:0) + H+ | cytosol | 3.1.2.2 | WP_027442761.1 | -
FACOAL120t2pp: Fatty-acid-CoA ligase (dodecanoate transport via vectoral Co-A coupling) | ATP [cytosol] + Coenzyme A [cytosol] + Dodecanoate (n-C12:0) [periplasm] + H+ [periplasm] → AMP [cytosol] + Dodecanoyl-CoA (n-C12:0CoA) [cytosol] + H+ [cytosol] + Diphosphate [cytosol] | several | - | WP_027442134.1 or WP_027442181.1 or WP_027442782.1 or WP_027443225.1 or WP_036857662.1 or WP_051221052.1 | -
FACOAE120: Fatty-acid-CoA thioesterase (dodecanoate) | Dodecanoyl-CoA (n-C12:0CoA) + H2O → Coenzyme A + Dodecanoate (n-C12:0) + H+ | cytosol | 3.1.2.2 | WP_027442761.1 | -
FACOAL140t2pp: Fatty-acid-CoA ligase (tetradecanoate transport via vectoral Co-A coupling) | ATP [cytosol] + Coenzyme A [cytosol] + H+ [periplasm] + Tetradecanoate (n-C14:0) [periplasm] → AMP [cytosol] + H+ [cytosol] + Diphosphate [cytosol] + Tetradecanoyl-CoA (n-C14:0CoA) [cytosol] | several | - | WP_027442134.1 or WP_027442181.1 or WP_027442782.1 or WP_027443225.1 or WP_036857662.1 or WP_051221052.1 | -
FACOAE140: Fatty-acid-CoA thioesterase (tetradecanoate) | H2O + Tetradecanoyl-CoA (n-C14:0CoA) → Coenzyme A + H+ + Tetradecanoate (n-C14:0) | cytosol | 3.1.2.2 | WP_027442761.1 | -
FACOAL141t2pp: Fatty-acid-CoA ligase (tetradecenoate transport via vectoral Co-A coupling) | ATP [cytosol] + Coenzyme A [cytosol] + H+ [periplasm] + Tetradecenoate (n-C14:1) [periplasm] → AMP [cytosol] + H+ [cytosol] + Diphosphate [cytosol] + Tetradecenoyl-CoA (n-C14:1CoA) [cytosol] | several | - | WP_027442134.1 or WP_027442181.1 or WP_027442782.1 or WP_027443225.1 or WP_036857662.1 or WP_051221052.1 | -
FACOAE141: Fatty-acid-CoA thioesterase (tetradecenoate) | H2O + Tetradecenoyl-CoA (n-C14:1CoA) → Coenzyme A + H+ + Tetradecenoate (n-C14:1) | cytosol | - | WP_027442761.1 | -
FACOAL160t2pp: Fatty-acid-CoA ligase (hexadecanoate transport via vectoral Co-A coupling) | ATP [cytosol] + Coenzyme A [cytosol] + H+ [periplasm] + Hexadecanoate (n-C16:0) [periplasm] → AMP [cytosol] + H+ [cytosol] + Palmitoyl-CoA (n-C16:0CoA) [cytosol] + Diphosphate [cytosol] | several | - | WP_027442134.1 or WP_027442181.1 or WP_027442782.1 or WP_027443225.1 or WP_036857662.1 or WP_051221052.1 | -
FACOAE160: Fatty-acid-CoA thioesterase (hexadecanoate) | H2O + Palmitoyl-CoA (n-C16:0CoA) → Coenzyme A + H+ + Hexadecanoate (n-C16:0) | cytosol | 3.1.2.22 | WP_027442761.1 | -
FACOAL161t2pp: Fatty-acid-CoA ligase (hexadecenoate transport via vectoral Co-A coupling) | ATP [cytosol] + Coenzyme A [cytosol] + H+ [periplasm] + Hexadecenoate (n-C16:1) [periplasm] → AMP [cytosol] + H+ [cytosol] + Hexadecenoyl-CoA (n-C16:1CoA) [cytosol] + Diphosphate [cytosol] | several | - | WP_027442134.1 or WP_027442181.1 or WP_027442782.1 or WP_027443225.1 or WP_036857662.1 or WP_051221052.1 | -
FACOAE161: Fatty-acid-CoA thioesterase (hexadecenoate) | H2O + Hexadecenoyl-CoA (n-C16:1CoA) → Coenzyme A + H+ + Hexadecenoate (n-C16:1) | cytosol | - | WP_027442761.1 | -
FACOAL180t2pp: Fatty-acid-CoA ligase (octadecanoate transport via vectoral Co-A coupling) | ATP [cytosol] + Coenzyme A [cytosol] + H+ [periplasm] + Octadecanoate (n-C18:0) [periplasm] → AMP [cytosol] + H+ [cytosol] + Diphosphate [cytosol] + Stearoyl-CoA (n-C18:0CoA) [cytosol] | several | - | WP_027442134.1 or WP_027442181.1 or WP_027442782.1 or WP_027443225.1 or WP_036857662.1 or WP_051221052.1 | -
FACOAE180: Fatty-acid-CoA thioesterase (octadecanoate) | H2O + Stearoyl-CoA (n-C18:0CoA) → Coenzyme A + H+ + Octadecanoate (n-C18:0) | cytosol | 3.1.2.2 | WP_027442761.1 | -
FACOAL181t2pp: Fatty-acid-CoA ligase (octadecenoate transport via vectoral Co-A coupling) | ATP [cytosol] + Coenzyme A [cytosol] + H+ [periplasm] + Octadecenoate (n-C18:1) [periplasm] → AMP [cytosol] + H+ [cytosol] + Octadecenoyl-CoA (n-C18:1CoA) [cytosol] + Diphosphate [cytosol] | several | - | WP_027442134.1 or WP_027442181.1 or WP_027442782.1 or WP_027443225.1 or WP_036857662.1 or WP_051221052.1 | -
FACOAE181: Fatty-acid-CoA thioesterase (octadecenoate) | H2O + Octadecenoyl-CoA (n-C18:1CoA) → Coenzyme A + H+ + Octadecenoate (n-C18:1) | cytosol | - | WP_027442761.1 | -
FACOAL60t2pp: Fatty-acid-CoA ligase (hexanoate transport via vectoral Co-A coupling) | ATP [cytosol] + Coenzyme A [cytosol] + H+ [periplasm] + Hexanoate (n-C6:0) [periplasm] → AMP [cytosol] + H+ [cytosol] + Hexanoyl-CoA (n-C6:0CoA) [cytosol] + Diphosphate [cytosol] | several | - | WP_027442134.1 or WP_027442181.1 or WP_027442782.1 or WP_027443225.1 or WP_036857662.1 or WP_051221052.1 | -
FACOAE60: Fatty-acid-CoA thioesterase (hexanoate) | H2O + Hexanoyl-CoA (n-C6:0CoA) → Coenzyme A + H+ + Hexanoate (n-C6:0) | cytosol | - | WP_027442761.1 | -
FACOAL80t2pp: Fatty-acid-CoA ligase (octanoate transport via vectoral Co-A coupling) | ATP [cytosol] + Coenzyme A [cytosol] + H+ [periplasm] + Octanoate (n-C8:0) [periplasm] → AMP [cytosol] + H+ [cytosol] + Octanoyl-CoA (n-C8:0CoA) [cytosol] + Diphosphate [cytosol] | several | - | WP_027442134.1 or WP_027442181.1 or WP_027442782.1 or WP_027443225.1 or WP_036857662.1 or WP_051221052.1 | -
FACOAE80: Fatty-acid-CoA thioesterase (octanoate) | H2O + Octanoyl-CoA (n-C8:0CoA) → Coenzyme A + H+ + Octanoate (n-C8:0) | cytosol | - | WP_027442761.1 | -
G1PACT: Glucosamine-1-phosphate N-acetyltransferase | Acetyl-CoA + D-Glucosamine 1-phosphate → N-Acetyl-D-glucosamine 1-phosphate + Coenzyme A + H+ | cytosol | 2.3.1.157 | WP_027442321.1 or WP_027442946.1 | -
UAGDP: UDP-N-acetylglucosamine diphosphorylase | N-Acetyl-D-glucosamine 1-phosphate + H+ + UTP → Diphosphate + UDP-N-acetyl-D-glucosamine | cytosol | 2.7.7.23 | WP_027442321.1 or WP_027442946.1 | -
UAGCVT: UDP-N-acetylglucosamine 1-carboxyvinyltransferase | Phosphoenolpyruvate + UDP-N-acetyl-D-glucosamine → Phosphate + UDP-N-acetyl-3-O-(1-carboxyvinyl)-D-glucosamine | cytosol | 2.5.1.7 | WP_027443291.1 | -
UAPGR: UDP-N-acetylenolpyruvoylglucosamine reductase | H+ + Nicotinamide adenine dinucleotide phosphate - reduced + UDP-N-acetyl-3-O-(1-carboxyvinyl)-D-glucosamine → Nicotinamide adenine dinucleotide phosphate + UDP-N-acetylmuramate | cytosol | 1.3.1.98 | WP_051220946.1 | -
UAMAS: UDP-N-acetylmuramoyl-L-alanine synthetase | L-Alanine + ATP + UDP-N-acetylmuramate → ADP + H+ + Phosphate + UDP-N-acetylmuramoyl-L-alanine | cytosol | 6.3.2.8 | WP_027442888.1 | -
UAMAGS: UDP-N-acetylmuramoyl-L-alanyl-D-glutamate synthetase | ATP + D-Glutamate + UDP-N-acetylmuramoyl-L-alanine → ADP + H+ + Phosphate + UDP-N-acetylmuramoyl-L-alanyl-D-glutamate | cytosol | 6.3.2.9 | WP_027442891.1 | -
UAAGDS: UDP-N-acetylmuramoyl-L-alanyl-D-glutamyl-meso-2,6-diaminopimelate synthetase | Meso-2,6-Diaminoheptanedioate + ATP + UDP-N-acetylmuramoyl-L-alanyl-D-glutamate → ADP + H+ + Phosphate + UDP-N-acetylmuramoyl-L-alanyl-D-gamma-glutamyl-meso-2,6-diaminopimelate | cytosol | 6.3.2.13 | WP_027442894.1 | -
GALUi: UTP-glucose-1-phosphate uridylyltransferase (irreversible) | D-Glucose 1-phosphate + H+ + UTP → Diphosphate + UDPglucose | cytosol | 2.7.7.9 | WP_027443292.1 | -
UDPGD: UDPglucose 6-dehydrogenase | H2O + 2 Nicotinamide adenine dinucleotide + UDPglucose → 3 H+ + 2 Nicotinamide adenine dinucleotide - reduced + UDP-D-glucuronate | cytosol | 1.1.1.22 | WP_027444036.1 | -
GF6PTA: Glutamine-fructose-6-phosphate transaminase | D-Fructose 6-phosphate + L-Glutamine → D-Glucosamine 6-phosphate + L-Glutamate | cytosol | 2.6.1.16 | WP_027442778.1 | -
PGAMT: Phosphoglucosamine mutase | D-Glucosamine 1-phosphate ⇌ D-Glucosamine 6-phosphate | cytosol | 5.4.2.10 | WP_027443540.1 | -
GLUR: Glutamate racemase | D-Glutamate ⇌ L-Glutamate | cytosol | 5.1.1.3 | WP_084625080.1 | -
MI1PP: Myo-inositol 1-phosphatase | H2O + 1D-myo-Inositol 1-phosphate → Myo-Inositol + Phosphate | cytosol | 3.1.3.25 | WP_027441877.1 or WP_027442368.1 or WP_084625026.1 | -
UDCPDP: Undecaprenyl-diphosphatase | H2O + Undecaprenyl diphosphate → H+ + Phosphate + Undecaprenyl phosphate | cytosol | - | WP_027443477.1 | -
GDPMNP: GDP-mannose phyrophosphatase | GDP-D-mannose + H2O → GMP + 2 H+ + D-Mannose 1-phosphate | cytosol | 3.6.1.21 | - | -
MAN1PT2: Mannose-1-phosphate guanylyltransferase (GDP) | GDP + H+ + D-Mannose 1-phosphate → GDP-D-mannose + Phosphate | cytosol | 2.7.7.22 | WP_027442573.1 | -